A KEGG organism pathway
Organism: Cognaticolwellia beringensis (Prokaryotes > Bacteria > other Gammaproteobacteria > Cognaticolwellia)
Genes are placed on KEGG's reference pathway by orthology. The organism may not use every step.

## Reaction sequence 1
Step 1: Pyruvate + Thiamin diphosphate => 2-(alpha-Hydroxyethyl)thiamine diphosphate. Pyruvate + Thiamin diphosphate <=> 2-(alpha-Hydroxyethyl)thiamine diphosphate + CO2 (R00014, EC 1.2.4.1). Catalysed by pyruvate dehydrogenase E1 component: aceE (B5D82_00515).
Step 2: 2-(alpha-Hydroxyethyl)thiamine diphosphate + Enzyme N6-(lipoyl)lysine <=> [Dihydrolipoyllysine-residue acetyltransferase] S-acetyldihydrolipoyllysine + Thiamin diphosphate (R03270, EC 1.2.4.1). Catalysed by pyruvate dehydrogenase E1 component: aceE.
Step 3: [Dihydrolipoyllysine-residue acetyltransferase] S-acetyldihydrolipoyllysine <=> Acetyl-CoA + Enzyme N6-(dihydrolipoyl)lysine. Acetyl-CoA + Enzyme N6-(dihydrolipoyl)lysine <=> CoA + [Dihydrolipoyllysine-residue acetyltransferase] S-acetyldihydrolipoyllysine (R02569, EC 2.3.1.12). Catalysed by pyruvate dehydrogenase E2 component (dihydrolipoyllysine-residue acetyltransferase): B5D82_00520.
* Alternative to steps 1-3: Pyruvate => Acetyl-CoA. Pyruvate + CoA + NAD+ <=> Acetyl-CoA + CO2 + NADH + H+ (R00209, EC 1.2.1.104). Catalysed by pyruvate dehydrogenase E1 component: aceE; dihydrolipoyl dehydrogenase: lpdA (B5D82_00525); pyruvate dehydrogenase E2 component (dihydrolipoyllysine-residue acetyltransferase): B5D82_00520.
Step 4: Enzyme N6-(dihydrolipoyl)lysine <=> Enzyme N6-(lipoyl)lysine. Enzyme N6-(dihydrolipoyl)lysine + NAD+ <=> Enzyme N6-(lipoyl)lysine + NADH + H+ (R07618, EC 1.8.1.4). Catalysed by dihydrolipoyl dehydrogenase: lpdA.

## Reaction sequence 2
Step 1: Phosphoenolpyruvate + CO2 => Oxaloacetate. Orthophosphate + Oxaloacetate <=> H2O + Phosphoenolpyruvate + CO2 (R00345, EC 4.1.1.31). Catalysed by phosphoenolpyruvate carboxylase: B5D82_04165.
Step 2: Oxaloacetate <=> (S)-Malate. (S)-Malate + NAD+ <=> Oxaloacetate + NADH + H+ (R00342, EC 1.1.1.37). Catalysed by malate dehydrogenase: B5D82_00320.

## Further reactions
* (S)-Malate <=> Pyruvate + CO2. (S)-Malate + NADP+ <=> Pyruvate + CO2 + NADPH + H+ (R00216, EC 1.1.1.40). Catalysed by malate dehydrogenase (oxaloacetate-decarboxylating)(NADP+): B5D82_09855, B5D82_16665.
* Pyruvate <=> Phosphoenolpyruvate. ATP + Pyruvate + H2O <=> AMP + Phosphoenolpyruvate + Orthophosphate (R00199, EC 2.7.9.2). Catalysed by pyruvate, water dikinase: B5D82_18210.
* Phosphoenolpyruvate => Pyruvate. ATP + Pyruvate <=> ADP + Phosphoenolpyruvate (R00200, EC 2.7.1.40). Catalysed by pyruvate kinase: pyk (B5D82_17005).
* Acetyl phosphate => Acetate. Acetyl phosphate + H2O <=> Acetate + Orthophosphate (R00317, EC 3.6.1.7). Catalysed by acylphosphatase: B5D82_15550.
* Acetate <=> Acetyl adenylate. ATP + Acetate <=> Diphosphate + Acetyl adenylate (R00316, EC 6.2.1.1). Catalysed by acetyl-CoA synthetase: acs (B5D82_01095).
* Acetyl adenylate <=> Acetyl-CoA. Acetyl adenylate + CoA <=> AMP + Acetyl-CoA (R00236, EC 6.2.1.1). Catalysed by acetyl-CoA synthetase: acs.
* Acetyl-CoA => Acetoacetyl-CoA. 2 Acetyl-CoA <=> CoA + Acetoacetyl-CoA (R00238, EC 2.3.1.9). Catalysed by acetyl-CoA C-acetyltransferase: B5D82_11130, B5D82_15860.
* Acetyl-CoA => (S)-Malate. (S)-Malate + CoA <=> Acetyl-CoA + H2O + Glyoxylate (R00472, EC 2.3.3.9). Catalysed by malate synthase: B5D82_01225, B5D82_17175, B5D82_18875.
* (S)-Malate <=> Pyruvate. (S)-Malate + NAD+ <=> Pyruvate + CO2 + NADH + H+ (R00214, EC 1.1.1.38). Catalysed by malate dehydrogenase (oxaloacetate-decarboxylating): B5D82_11840, B5D82_17195, B5D82_18930.
* Acetyl-CoA => Malonyl-CoA. ATP + Acetyl-CoA + HCO3- <=> ADP + Orthophosphate + Malonyl-CoA (R00742, EC 6.4.1.2). Catalysed by acetyl-CoA carboxylase, biotin carboxylase subunit: accC (B5D82_10805); acetyl-CoA carboxylase carboxyl transferase subunit alpha: accA (B5D82_16375); acetyl-CoA carboxylase carboxyl transferase subunit beta: B5D82_13055; acetyl-CoA carboxylase biotin carboxyl carrier protein: accB (B5D82_10810).
* Acetyl-CoA => alpha-Isopropylmalate. alpha-Isopropylmalate + CoA <=> Acetyl-CoA + 3-Methyl-2-oxobutanoic acid + H2O (R01213, EC 2.3.3.13). Catalysed by 2-isopropylmalate synthase: B5D82_12535.
* Oxaloacetate <=> Phosphoenolpyruvate. ATP + Oxaloacetate <=> ADP + Phosphoenolpyruvate + CO2 (R00341, EC 4.1.1.49). Catalysed by phosphoenolpyruvate carboxykinase (ATP): pckA (B5D82_09050).
* Phosphoenolpyruvate => Pyruvate. Nucleoside triphosphate + Pyruvate <=> NDP + Phosphoenolpyruvate (R02320, EC 2.7.1.40). Catalysed by pyruvate kinase: pyk.
* Oxaloacetate => Pyruvate. Oxaloacetate + 2 Sodium cation <=> Pyruvate + CO2 + 2 Sodium cation (R12212, EC 7.2.4.2). Catalysed by oxaloacetate decarboxylase (Na+ extruding) subunit alpha: oadA (B5D82_02930); oxaloacetate decarboxylase (Na+ extruding) subunit gamma: B5D82_02925; carboxybiotin decarboxylase: B5D82_02935.
* (S)-Malate <=> Fumarate. (S)-Malate <=> Fumarate + H2O (R01082, EC 4.2.1.2). Catalysed by fumarate hydratase, class I: B5D82_13815; fumarate hydratase, class II: aspA (B5D82_06790).
* Acetaldehyde <=> Acetyl-CoA. Acetaldehyde + CoA + NAD+ <=> Acetyl-CoA + NADH + H+ (R00228, EC 1.2.1.10). Catalysed by acetaldehyde/propanal dehydrogenase: B5D82_11265.
* Acetaldehyde <=> Acetate. Acetaldehyde + NAD+ + H2O <=> Acetate + NADH + H+ (R00710, EC 1.2.1.3). Catalysed by aldehyde dehydrogenase (NAD+): B5D82_00650, B5D82_16425.
* Acetaldehyde <=> Acetate. Acetaldehyde + NADP+ + H2O <=> Acetate + NADPH + H+ (R00711, EC 1.2.1.-). Catalysed by aldehyde dehydrogenase: B5D82_05285.
* Ethanol <=> Acetaldehyde. Ethanol + NAD+ <=> Acetaldehyde + NADH + H+ (R00754, EC 1.1.1.1). Catalysed by S-(hydroxymethyl)glutathione dehydrogenase / alcohol dehydrogenase: B5D82_18960.
* (R)-S-Lactoylglutathione => (R)-Lactate. (R)-S-Lactoylglutathione + H2O <=> Glutathione + (R)-Lactate (R01736, EC 3.1.2.6). Catalysed by hydroxyacylglutathione hydrolase: gloB (B5D82_18355).
* (R)-Lactaldehyde <=> Methylglyoxal. (R)-Lactaldehyde + NAD+ <=> Methylglyoxal + NADH + H+ (R02527, EC 1.1.1.79). Catalysed by glyoxylate/hydroxypyruvate reductase: B5D82_13425.
* (R)-S-Lactoylglutathione <=> Methylglyoxal. (R)-S-Lactoylglutathione <=> Glutathione + Methylglyoxal (R02530, EC 4.4.1.5). Catalysed by lactoylglutathione lyase: B5D82_16485.
* Ethanol <=> Acetaldehyde. Ethanol + 2 Ferricytochrome c <=> 2 Ferrocytochrome c + Acetaldehyde + 2 H+ (R05198, EC 1.1.2.8). Catalysed by alcohol dehydrogenase (cytochrome c): B5D82_05295.

## Compounds on the reference map, across all species
Pyruvate; Acetyl-CoA; Acetate; Oxaloacetate; Succinate; Formate; Thiamin diphosphate; Phosphoenolpyruvate; Malonyl-CoA; Acetaldehyde; Fumarate; (S)-Malate; (S)-Lactate; Acetyl phosphate; (R)-Lactate; Acetoacetyl-CoA; (S)-Lactaldehyde; Ethanol; Methylglyoxal; (R)-Lactaldehyde; (R)-2-Hydroxybutane-1,2,4-tricarboxylate; (R)-2-Ethylmalate; alpha-Isopropylmalate; Acetylenedicarboxylate; (R)-S-Lactoylglutathione; 2-Hydroxyethylenedicarboxylate; 2-(alpha-Hydroxyethyl)thiamine diphosphate; Acetyl adenylate; 2-Propylmalate; Enzyme N6-(lipoyl)lysine; Enzyme N6-(dihydrolipoyl)lysine; [Dihydrolipoyllysine-residue acetyltransferase] S-acetyldihydrolipoyllysine

The pathway described above: Pyruvate metabolism - Cognaticolwellia beringensis
KEGG pathway cber00620
Class: Metabolism > Carbohydrate metabolism

## Modules complete in this genome
* CAM (Crassulacean acid metabolism), dark (M00168)
* Pyruvate oxidation, pyruvate => acetyl-CoA (M00307)

## Related pathways
* Glycolysis / Gluconeogenesis; Citrate cycle (TCA cycle); Fatty acid biosynthesis; Alanine, aspartate and glutamate metabolism; Glycine, serine and threonine metabolism; Valine, leucine and isoleucine biosynthesis; Lysine biosynthesis; Glyoxylate and dicarboxylate metabolism; Propanoate metabolism; Butanoate metabolism; Nicotinate and nicotinamide metabolism
